A KEGG organism pathway
Organism: Corynebacterium casei (Prokaryotes > Bacteria > Actinomycetota > Corynebacterium)
Genes are placed on KEGG's reference pathway by orthology. The organism may not use every step.

[Reaction sequence 1 (genes listed for only part of it)]
1. L-Aspartate => 4-Phospho-L-aspartate. ATP + L-Aspartate <=> ADP + 4-Phospho-L-aspartate (R00480, EC 2.7.2.4). Catalysed by aspartate kinase: CCASEI_01670.
2. 4-Phospho-L-aspartate => L-Aspartate 4-semialdehyde. L-Aspartate 4-semialdehyde + Orthophosphate + NADP+ <=> 4-Phospho-L-aspartate + NADPH + H+ (R02291, EC 1.2.1.11). Catalysed by aspartate-semialdehyde dehydrogenase: CCASEI_01665.
3. L-Aspartate 4-semialdehyde <=> L-Homoserine. L-Homoserine + NAD+ <=> L-Aspartate 4-semialdehyde + NADH + H+ (R01773, EC 1.1.1.3). Catalysed by homoserine dehydrogenase: CCASEI_08775. Alternatively: L-Homoserine + NADP+ <=> L-Aspartate 4-semialdehyde + NADPH + H+ (R01775, EC 1.1.1.3). Catalysed by homoserine dehydrogenase: CCASEI_08775.
4. L-Homoserine <=> O-Succinyl-L-homoserine. Succinyl-CoA + L-Homoserine <=> CoA + O-Succinyl-L-homoserine (R01777, EC 2.3.1.46). Catalysed by homoserine O-acetyltransferase/O-succinyltransferase: metX (CCASEI_03310).
5. O-Succinyl-L-homoserine => L-Cystathionine. O-Succinyl-L-homoserine + L-Cysteine <=> L-Cystathionine + Succinate (R03260, EC 2.5.1.48). Catalysed by cystathionine gamma-synthase: CCASEI_11100.
6. From the product of step 3: L-Homoserine => O-Phospho-L-homoserine. ATP + L-Homoserine <=> ADP + O-Phospho-L-homoserine (R01771, EC 2.7.1.39). Catalysed by homoserine kinase: CCASEI_08770.
7. O-Phospho-L-homoserine => L-Cystathionine. Reaction R13363. No gene is listed for this step.
8. L-Cystathionine => L-Homocysteine. L-Cystathionine + H2O <=> L-Homocysteine + Ammonia + Pyruvate (R01286, EC 4.4.1.13). Catalysed by cysteine-S-conjugate beta-lyase: CCASEI_04410.
9. L-Homocysteine => L-Methionine. 5-Methyltetrahydropteroyltri-L-glutamate + L-Homocysteine <=> Tetrahydropteroyltri-L-glutamate + L-Methionine (R04405, EC 2.1.1.14). Catalysed by 5-methyltetrahydropteroyltriglutamate--homocysteine methyltransferase: CCASEI_00750, CCASEI_05650.

[Reaction sequence 2]
1. L-Serine <=> O-Acetyl-L-serine. L-Serine + Acetyl-CoA <=> O-Acetyl-L-serine + CoA (R00586, EC 2.3.1.30). Catalysed by serine O-acetyltransferase: CCASEI_12055.
2. O-Acetyl-L-serine + Hydrogen sulfide => L-Cysteine. O-Acetyl-L-serine + Hydrogen sulfide <=> L-Cysteine + Acetate (R00897, EC 2.5.1.47). Catalysed by cysteine synthase: CCASEI_12050.

[Reaction sequence 3 (genes listed for only part of it)]
1. L-Methionine => S-Adenosyl-L-methionine. Orthophosphate + Diphosphate + S-Adenosyl-L-methionine <=> ATP + L-Methionine + H2O (R00177, EC 2.5.1.6). Catalysed by S-adenosylmethionine synthetase: CCASEI_07580.
2. S-Adenosyl-L-methionine => S-Adenosyl-L-homocysteine. Reaction R10404. No gene is listed for this step.
3. S-Adenosyl-L-homocysteine => S-Ribosyl-L-homocysteine. S-Adenosyl-L-homocysteine + H2O <=> S-Ribosyl-L-homocysteine + Adenine (R00194, EC 3.2.2.9). Catalysed by adenosylhomocysteine nucleosidase: CCASEI_12970.
4. S-Ribosyl-L-homocysteine => L-Homocysteine. S-Ribosyl-L-homocysteine <=> (S)-4,5-Dihydroxypentane-2,3-dione + L-Homocysteine (R01291, EC 4.4.1.21). Catalysed by S-ribosylhomocysteine lyase: CCASEI_10905.
5. L-Homocysteine => L-Cystathionine. Reaction R10305. No gene is listed for this step.
6. L-Cystathionine <=> L-Cysteine. Reaction R01001. No gene is listed for this step.

[Further reactions]
* 5'-Methylthioadenosine => 5-Methylthio-D-ribose. 5'-Methylthioadenosine + H2O <=> Adenine + 5-Methylthio-D-ribose (R01401, EC 3.2.2.9). Catalysed by adenosylhomocysteine nucleosidase: CCASEI_12970.
* 5'-Methylthioadenosine => S-Methyl-5-thio-D-ribose 1-phosphate. 5'-Methylthioadenosine + Orthophosphate <=> Adenine + S-Methyl-5-thio-D-ribose 1-phosphate (R01402, EC 2.4.2.28). Catalysed by purine-nucleoside/S-methyl-5'-thioadenosine phosphorylase / adenosine deaminase: CCASEI_05530.
* S-Adenosyl-L-methionine => S-Adenosyl-L-homocysteine. S-Adenosyl-L-methionine + DNA cytosine <=> S-Adenosyl-L-homocysteine + 5-Methylcytosine in DNA (R04858, EC 2.1.1.37). Catalysed by DNA (cytosine-5)-methyltransferase 1: CCASEI_11370.
* Methanethiol => L-Methionine. O-Acetyl-L-homoserine + Methanethiol <=> L-Methionine + Acetate (R00651, EC 2.5.1.49). Catalysed by O-acetylhomoserine (thiol)-lyase: CCASEI_03315.
* L-Homoserine => O-Acetyl-L-homoserine. Acetyl-CoA + L-Homoserine <=> CoA + O-Acetyl-L-homoserine (R01776, EC 2.3.1.31). Catalysed by homoserine O-acetyltransferase/O-succinyltransferase: metX.
* O-Acetyl-L-homoserine => L-Homocysteine. O-Acetyl-L-homoserine + Hydrogen sulfide <=> L-Homocysteine + Acetate (R01287, EC 2.5.1.49). Catalysed by O-acetylhomoserine (thiol)-lyase: CCASEI_03315.
* O-Acetyl-L-homoserine => L-Homocysteine. O-Acetyl-L-homoserine + Thiosulfate + Thioredoxin + H+ <=> L-Homocysteine + Sulfite + Thioredoxin disulfide + Acetate (R02026). Catalysed by cystathionine gamma-synthase: CCASEI_11100; O-acetylhomoserine (thiol)-lyase: CCASEI_03315.
* O-Acetyl-L-homoserine => L-Cystathionine. O-Acetyl-L-homoserine + L-Cysteine <=> L-Cystathionine + Acetate (R03217, EC 2.5.1.48). Catalysed by cystathionine gamma-synthase: CCASEI_11100.
* O-Succinyl-L-homoserine => 2-Oxobutanoate. O-Succinyl-L-homoserine + H2O <=> 2-Oxobutanoate + Succinate + Ammonia (R00999, EC 2.5.1.48). Catalysed by cystathionine gamma-synthase: CCASEI_11100.
* 2-Oxobutanoate <=> (S)-2-Aminobutanoate. (S)-2-Aminobutanoate + 2-Oxoglutarate <=> 2-Oxobutanoate + L-Glutamate (R10991, EC 2.6.1.42). Catalysed by branched-chain amino acid aminotransferase: CCASEI_05335.
* O-Succinyl-L-homoserine => L-Homocysteine. O-Succinyl-L-homoserine + Hydrogen sulfide <=> L-Homocysteine + Succinate (R01288, EC 2.5.1.48). Catalysed by cystathionine gamma-synthase: CCASEI_11100.
* L-Cysteine <=> Pyruvate. L-Cysteine + H2O <=> Hydrogen sulfide + Pyruvate + Ammonia (R00782, EC 4.4.1.13). Catalysed by cysteine-S-conjugate beta-lyase: CCASEI_04410.
* Mercaptopyruvate => 3-Mercaptolactate. 3-Mercaptolactate + NAD+ <=> Mercaptopyruvate + NADH + H+ (R03104, EC 1.1.1.27). Catalysed by L-lactate dehydrogenase: ldh (CCASEI_13390).
* Mercaptopyruvate => Pyruvate. Mercaptopyruvate + Thioredoxin <=> Hydrogen sulfide + Pyruvate + Thioredoxin disulfide (R03105, EC 2.8.1.2). Catalysed by thiosulfate/3-mercaptopyruvate sulfurtransferase: CCASEI_03535, CCASEI_12840.
* L-Cystine => Thiocysteine. L-Cystine + H2O <=> Pyruvate + Ammonia + Thiocysteine (R02408, EC 4.4.1.13). Catalysed by cysteine-S-conjugate beta-lyase: CCASEI_04410.
* L-Serine => Dehydroalanine. L-Serine <=> Dehydroalanine + H2O (R00590, EC 4.3.1.17). Catalysed by L-serine dehydratase: CCASEI_06845.
* O-Phospho-L-serine <=> 3-Phosphonooxypyruvate. O-Phospho-L-serine + 2-Oxoglutarate <=> 3-Phosphonooxypyruvate + L-Glutamate (R04173, EC 2.6.1.52). Catalysed by phosphoserine aminotransferase: CCASEI_10270.
* 3-Phosphonooxypyruvate <=> 3-Phospho-D-glycerate. 3-Phospho-D-glycerate + NAD+ <=> 3-Phosphonooxypyruvate + NADH + H+ (R01513, EC 1.1.1.95). Catalysed by D-3-phosphoglycerate dehydrogenase / 2-oxoglutarate reductase: CCASEI_08335.
* O-Phospho-L-serine => L-Cysteine. O-Phospho-L-serine + Hydrogen sulfide <=> L-Cysteine + Orthophosphate (R07274, EC 2.5.1.47). Catalysed by cysteine synthase: CCASEI_12050.
* (2R)-3-Sulfolactate <=> 3-Sulfopyruvate. (2R)-3-Sulfolactate + NAD+ <=> 3-Sulfopyruvate + NADH + H+ (R07136, EC 1.1.1.37). Catalysed by malate dehydrogenase: CCASEI_11010.

[Compounds on the reference map, across all species]
S-Adenosyl-L-methionine; S-Adenosyl-L-homocysteine; Pyruvate; L-Alanine; L-Aspartate; Glutathione; Sulfate; L-Serine; L-Methionine; Sulfite; L-Cysteine; 2-Oxobutanoate; L-Homocysteine; 5'-Methylthioadenosine; 3-Phospho-D-glycerate; L-Homoserine; Hydrogen sulfide; Methanethiol; L-Aspartate 4-semialdehyde; L-Cystine; L-Cysteate; 3-Sulfino-L-alanine; D-Cysteine; Mercaptopyruvate; O-Acetyl-L-serine; O-Phospho-L-serine; O-Acetyl-L-homoserine; O-Phospho-L-homoserine; O-Succinyl-L-homoserine; S-Adenosylmethioninamine; 4-Methylthio-2-oxobutanoic acid; 1-Aminocyclopropane-1-carboxylate; L-Homocystine; Thiocysteine; Dehydroalanine; L-Cystathionine; (S)-2-Aminobutanoate; L-Methionine S-oxide; 4-Phospho-L-aspartate; 5-Methylthio-D-ribose; N-Formylmethionine; 3-Phosphonooxypyruvate; S-Inosyl-L-homocysteine; S-Ribosyl-L-homocysteine; S-Methyl-5-thio-D-ribose 1-phosphate; S-Methyl-5-thio-D-ribulose 1-phosphate; Nicotianamine; Aminoacyl-L-methionine; S-Glutathionyl-L-cysteine; 3-Sulfinylpyruvate; 3-Sulfopyruvate; 3-Mercaptolactate; S-Sulfo-L-cysteine; Ethylene; 3-(Methylthio)propanoate; Sulfur dioxide; 1-Deoxy-D-xylulose 5-phosphate; HSO3-; (S)-3-Sulfolactate; (2R)-3-Sulfolactate; 1,2-Dihydroxy-5-(methylthio)pent-1-en-3-one; 2,3-Diketo-5-methylthiopentyl-1-phosphate; 2-Hydroxy-3-keto-5-methylthiopentenyl-1-phosphate; N-Acyl-L-homoserine lactone; 5'-S-Methyl-5'-thioinosine; gamma-L-Glutamyl-L-2-aminobutyrate; Ophthalmate; S-Methyl-1-thio-D-xylulose 5-phosphate

The pathway described above: Cysteine and methionine metabolism - Corynebacterium casei
KEGG pathway ccg00270
Class: Metabolism > Amino acid metabolism

Cysteine and methionine are sulfur-containing amino acids. Cysteine is synthesized from serine through different pathways in different organism groups. In bacteria and plants, cysteine is converted from serine (via acetylserine) by transfer of hydrogen sulfide. In animals, methionine-derived homocysteine is used as sulfur source and its condensation product with serine (cystathionine) is converted to cysteine. Cysteine is metabolized to pyruvate in multiple routes. Methionine is an essential amino acid, which animals cannot synthesize. In bacteria and plants, methionine is synthesized from aspartate. S-Adenosylmethionine (SAM), synthesized from methionine and ATP, is a methyl group donor in many important transfer reactions including DNA methylation for regulation of gene expression. SAM may also be used to regenerate methionine in the methionine salvage pathway.

[Modules complete in this genome]
* Cysteine biosynthesis, serine => cysteine (M00021)
* Methionine biosynthesis, aspartate => homoserine => methionine (M00017)

[Related pathways]
* Glycolysis / Gluconeogenesis; Alanine, aspartate and glutamate metabolism; Glycine, serine and threonine metabolism; Valine, leucine and isoleucine biosynthesis; Taurine and hypotaurine metabolism; Glutathione metabolism; Pyruvate metabolism; Propanoate metabolism; Pantothenate and CoA biosynthesis; Terpenoid backbone biosynthesis; Sulfur metabolism
